Organism: Listeria aquatica FSL S10-1188. Proteins placed by automatic annotation (unreviewed entries).

Sub-pathway: D-ribose 5-phosphate from beta-D-ribopyranose
Step 2 of 2: ribokinase (EC 2.7.1.15). Genes: rbsK (MAQA_04196, W7B3U3)
  D-ribose + ATP = D-ribose 5-phosphate + ADP + H(+) [RHEA:13697]

Pathway: D-ribose degradation (carbohydrate metabolism) in Listeria aquatica FSL S10-1188.
